Peptidoglycan recycling in Pseudomonas cavernicola

Class: Cell wall biogenesis. Proteins placed by automatic annotation (unreviewed entries).

Member: anhydro-N-acetylmuramic acid kinase (EC 2.7.1.170). Genes: anmK (D3879_02765, A0A418XIF0)
  1,6-anhydro-N-acetyl-beta-muramate + ATP + H2O = N-acetyl-D-muramate 6-phosphate + ADP + H(+) [RHEA:24952]
Member: UDP-N-acetylmuramate L-alanyl-gamma-D-glutamyl-meso-2,6-diaminoheptanedioate ligase (EC 6.3.2.45). Genes: mpl (D3879_02105, A0A418XI72)
  UDP-N-acetyl-alpha-D-muramate + L-alanyl-gamma-D-glutamyl-meso-2,6-diaminopimelate + ATP = UDP-N-acetyl-alpha-D-muramoyl-L-alanyl-gamma-D-glutamyl-meso-2,6-diaminopimelate + ADP + phosphate + H(+) [RHEA:29563]
Other members. Genes: nagZ (D3879_10840, A0A418XMJ8)
